Organism: Homo sapiens

Predicted complexes listed under this subunit:
1. TSPOAP1, TRMO, [this subunit], TRMT9B [hu.MAP3]

Subunit: CD244